L-tryptophan degradation via kynurenine pathway in Caenimonas sedimenti

Class: Amino-acid degradation. Proteins placed by automatic annotation (unreviewed entries).

Sub-pathway: L-kynurenine from L-tryptophan
Step 1 of 2: tryptophan 2,3-dioxygenase (EC 1.13.11.11). Genes: kynA (FN976_18985, A0A562ZLZ0)
  L-tryptophan + O2 = N-formyl-L-kynurenine [RHEA:24536]
Step 2 of 2: arylformamidase (EC 3.5.1.9). Genes: kynB (FN976_18995, A0A562ZM30)
  N-formyl-L-kynurenine + H2O = L-kynurenine + formate + H(+) [RHEA:13009]
